A KEGG organism pathway
Organism: Allocoprococcus comes (Prokaryotes > Bacteria > Clostridia > Allocoprococcus)
Derived from the reference map by orthology, which does not show that the pathway is active here.

Genes
mutS (I6K69_02175): DNA mismatch repair protein MutS [K03555]
I6K69_08625: endonuclease MutS2 [K07456]
mutL (I6K69_02170): DNA mismatch repair endonuclease MutL [K03572]
I6K69_00825: AAA family ATPase [K03657; EC 5.6.2.4]
I6K69_02895: ATP-dependent helicase [K03657; EC 5.6.2.4]
I6K69_06130: ATP-dependent helicase [K03657; EC 5.6.2.4]
I6K69_12340: ATP-dependent helicase [K03657; EC 5.6.2.4]
pcrA (I6K69_15825): DNA helicase PcrA [K03657; EC 5.6.2.4]
xseA (I6K69_16220): exodeoxyribonuclease VII large subunit [K03601; EC 3.1.11.6]
xseB (I6K69_16225): exodeoxyribonuclease VII small subunit [K03602; EC 3.1.11.6]
recJ (I6K69_15355): single-stranded-DNA-specific exonuclease RecJ [K07462; EC 3.1.-.-]
I6K69_01040: single-stranded DNA-binding protein [K03111]
I6K69_06620: single-stranded DNA-binding protein [K03111]
I6K69_08685: single-stranded DNA-binding protein [K03111]
I6K69_11130: single-stranded DNA-binding protein [K03111]
I6K69_08770: DNA polymerase III subunit alpha [K02337; EC 2.7.7.7]
I6K69_15685: PolC-type DNA polymerase III [K03763; EC 2.7.7.7]
I6K69_10040: DNA polymerase III subunit beta [K02338; EC 2.7.7.7]
dnaX (I6K69_09170): DNA polymerase III subunit gamma/tau [K02343; EC 2.7.7.7]
holA (I6K69_04375): DNA polymerase III subunit delta [K02340; EC 2.7.7.7]
holB (I6K69_10515): DNA polymerase III subunit delta' [K02341; EC 2.7.7.7]
I6K69_13305: ribonuclease H-like domain-containing protein [K02342; EC 2.7.7.7]
ligA (I6K69_05410): NAD-dependent DNA ligase LigA [K01972; EC 6.5.1.2]
ligA (I6K69_11005): NAD-dependent DNA ligase LigA [K01972; EC 6.5.1.2]

Name of this pathway: Mismatch repair - Allocoprococcus comes
KEGG pathway ccom03430
Class: Genetic Information Processing > Replication and repair

DNA mismatch repair (MMR) is a highly conserved biological pathway that plays a key role in maintaining genomic stability. MMR corrects DNA mismatches generated during DNA replication, thereby preventing mutations from becoming permanent in dividing cells. MMR also suppresses homologous recombination and was recently shown to play a role in DNA damage signaling. Defects in MMR are associated with genome-wide instability, predisposition to certain types of cancer including HNPCC, resistance to certain chemotherapeutic agents, and abnormalities in meiosis and sterility in mammalian systems. The Escherichia coli MMR pathway has been extensively studied and is well characterized. In E. coli, the mismatch-activated MutS-MutL-ATP complex licenses MutH to incise the nearest unmethylated GATC sequence. UvrD and an exonuclease generate a gap. This gap is filled by pol III and DNA ligase. The GATC sites are then methylated by Dam. Several human MMR proteins have been identified based on their homology to E. coli MMR proteins. These include human homologs of MutS and MutL. Although E. coli MutS and MutL proteins are homodimers, human MutS and MutL homologs are heterodimers. The role of hemimethylated dGATC sites as a signal for strand discrimination is not conserved from E. coli to human. Human MMR is presumed to be nick-directed in vivo, and is thought to discriminate daughter and template strands using a strand-specific nick.
